Organism: Naumovozyma dairenensis CBS 421. Proteins placed by automatic annotation (unreviewed entries).

Other members. Genes: NDAI0F01760 (NDAI_0F01760, G0WCI4)

Pathway: siroheme biosynthesis (porphyrin-containing compound metabolism) in Naumovozyma dairenensis CBS 421.
